Organism: Brassica oleracea
Source: MapMan bin assignment (PLAZA 5.0)

Genes assigned to this bin (5):
BolC6t36868H, BolC3t18848H, BolC9t57053H, BolC8t50012H, BolC4t27020H

MapMan bin: Cell wall organisation > lignin > monolignol biosynthesis > Cyt-P450 hydroxylase scaffold protein (MSBP)
Identifier: 21.6.1.9
Parent bin: Cell wall organisation > lignin > monolignol biosynthesis
